AGORA2 Bifidobacterium animalis ERR2221385: Pentose phosphate pathway
Organism: Bifidobacterium animalis ERR2221385
18 reactions and 14 genes.

- ATP + 2-deoxy-D-ribose -> 2-deoxy-D-ribose 5-phosphate(2-) + ADP + proton in the cytosol. Deoxyribokinase (EC 2.7.1.15), encoded by ERR2221385.contigs.RAST.CDS.291.
- Sedoheptulose 1,7-bisphosphate <-> Dihydroxyacetone phosphate + D-Erythrose 4-phosphate in the cytosol. Sedoheptulose 1,7-bisphosphate D-glyceraldehyde-3-phosphate-lyase (EC 4.1.2.13), encoded by ERR2221385.contigs.RAST.CDS.713.
- Glyceraldehyde 3-phosphate + Sedoheptulose 7-phosphate <-> D-Erythrose 4-phosphate + D-Fructose 6-phosphate in the cytosol. Transaldolase (EC 2.2.1.2), encoded by ERR2221385.contigs.RAST.CDS.1335.
- D-Erythrose 4-phosphate + D-xylulose 5-phosphate(2-) <-> D-Fructose 6-phosphate + Glyceraldehyde 3-phosphate in the cytosol. Transketolase (EC 2.2.1.1), encoded by ERR2221385.contigs.RAST.CDS.1336.
- alpha-D-Ribose 5-phosphate + D-xylulose 5-phosphate(2-) <-> Glyceraldehyde 3-phosphate + Sedoheptulose 7-phosphate in the cytosol. Transketolase (EC 2.2.1.1), encoded by ERR2221385.contigs.RAST.CDS.1336.
- beta-D-glucose 6-phosphate + Nicotinamide adenine dinucleotide phosphate <-> 6-phospho-D-glucono-1,5-lactone + proton + Nicotinamide adenine dinucleotide phosphate - reduced in the cytosol. beta-D-Glucose-6-phosphateNADP+ 1-oxoreductase (EC 1.1.1.49), encoded by ERR2221385.contigs.RAST.CDS.1136.
- D-Glucose 6-phosphate + Nicotinamide adenine dinucleotide phosphate <-> 6-phospho-D-glucono-1,5-lactone + proton + Nicotinamide adenine dinucleotide phosphate - reduced in the cytosol. Glucose 6-Phosphate Dehydrogenase (EC 1.1.1.363, 1.1.1.49), encoded by ERR2221385.contigs.RAST.CDS.1136.
- 6-phospho-D-glucono-1,5-lactone + Water -> 6-Phospho-D-gluconate + proton in the cytosol. 6-Phosphogluconolactonase (EC 3.1.1.31), encoded by ERR2221385.contigs.RAST.CDS.1134.
- 6-Phospho-D-gluconate + Nicotinamide adenine dinucleotide phosphate -> Carbon dioxide + Nicotinamide adenine dinucleotide phosphate - reduced + D-ribulose 5-phosphate(2-) in the cytosol. Phosphogluconate Dehydrogenase (EC 1.1.1.351, 1.1.1.44), encoded by ERR2221385.contigs.RAST.CDS.1133.
- D-ribulose 5-phosphate(2-) <-> D-xylulose 5-phosphate(2-) in the cytosol. Ribulose 5-Phosphate 3-Epimerase (EC 5.1.3.1), encoded by ERR2221385.contigs.RAST.CDS.1380.
- hydrogenphosphate + D-xylulose 5-phosphate(2-) -> Acetyl phosphate + Glyceraldehyde 3-phosphate + Water in the cytosol. D-Xylulose 5-phosphate D-glyceraldehyde-3-phosphate-lyase (EC 4.1.2.22), encoded by ERR2221385.contigs.RAST.CDS.1205.
- alpha-D-Ribose 5-phosphate <-> D-ribulose 5-phosphate(2-) in the cytosol. Ribose-5-Phosphate Isomerase (EC 5.3.1.6), encoded by ERR2221385.contigs.RAST.CDS.959.
- 6-Phospho-D-gluconate + Nicotinamide adenine dinucleotide -> Carbon dioxide + Nicotinamide adenine dinucleotide - reduced + D-ribulose 5-phosphate(2-) in the cytosol. phosphogluconate dehydrogenase, NAD-dependent, encoded by ERR2221385.contigs.RAST.CDS.1133.
- ATP + D-ribose -> ADP + proton + alpha-D-Ribose 5-phosphate in the cytosol. Ribokinase (EC 2.7.1.15), encoded by ERR2221385.contigs.RAST.CDS.291.
- ATP + alpha-D-Ribose 5-phosphate <-> AMP + proton + 5-Phospho-alpha-D-ribose 1-diphosphate in the cytosol. Phosphoribosylpyrophosphate Synthetase (EC 2.7.6.1), encoded by ERR2221385.contigs.RAST.CDS.1424 or ERR2221385.contigs.RAST.CDS.290.
- ATP + D-ribulose -> ADP + proton + D-ribulose 5-phosphate(2-) in the cytosol. D-Ribulokinase (EC 2.7.1.47), encoded by ERR2221385.contigs.RAST.CDS.33.
- ATP + L-Ribulose -> ADP + proton + L-Ribulose 5-phosphate in the cytosol. L-ribulokinase (L-ribulose) (EC 2.7.1.16), encoded by ERR2221385.contigs.RAST.CDS.33.
- ATP + D-xylulose -> ADP + proton + D-xylulose 5-phosphate(2-) in the cytosol. Xylulokinase (EC 2.7.1.17), encoded by ERR2221385.contigs.RAST.CDS.6.